Organism: Lonicera japonica
Source: MapMan bin assignment (PLAZA 5.0)

Component Clp1 (1):
Lj7A401T78

Component Pcf11 (4):
Lj2A129T53, Lj2A271G35, Lj2A596G37, Lj2P271T32

MapMan bin: RNA processing > RNA 3'-end processing > mRNA polyadenylation > Cleavage Factor II (CF-IIm) complex
Identifier: 16.3.1.5
Parent bin: RNA processing > RNA 3'-end processing > mRNA polyadenylation
Child terms with annotated genes: RNA processing > RNA 3'-end processing > mRNA polyadenylation > Cleavage Factor II (CF-IIm) complex > component Clp1 (1); RNA processing > RNA 3'-end processing > mRNA polyadenylation > Cleavage Factor II (CF-IIm) complex > component Pcf11 (4)
